A KEGG organism pathway
Organism: Streptomyces aquilus (Prokaryotes > Bacteria > Actinomycetota > Streptomyces)
Derived from the reference map by orthology, which does not show that the pathway is active here.

[Reactions]
L-Prolyl-[pcp] => Pyrrole-2-carbonyl-[pcp]. L-Prolyl-[pcp] + 2 Electron-transferring flavoprotein <=> Pyrrole-2-carbonyl-[pcp] + 2 Reduced electron-transferring flavoprotein (R06747, EC 1.3.8.14). Catalysed by L-prolyl-PCP dehydrogenase: EJC51_24885.
Malonyl-CoA => Dodecanoyl-[acyl-carrier protein]. Malonyl-CoA + Acetyl-CoA <=> Dodecanoyl-[acyl-carrier protein] (R11671). Catalysed by 3-oxoacyl-[acyl-carrier protein] reductase: EJC51_00635, EJC51_02035, EJC51_03250, EJC51_05455, EJC51_08850, EJC51_09200, fabG (EJC51_12125), EJC51_12270, EJC51_28200, EJC51_32230, EJC51_34895, EJC51_37490, EJC51_43835, EJC51_44145, EJC51_45785; [acyl-carrier-protein] S-malonyltransferase: EJC51_15810, EJC51_36210, EJC51_44010.

Name of this pathway: Prodigiosin biosynthesis - Streptomyces aquilus
KEGG pathway saqu00333
Class: Metabolism > Biosynthesis of other secondary metabolites
